A KEGG organism pathway
Organism: Prodigiosinella aquatilis (Prokaryotes > Bacteria > Enterobacteria > Prodigiosinella)
Genes are placed on KEGG's reference pathway by orthology. The organism may not use every step.

Reaction sequence 1:
1. D-Glucose 1-phosphate => dTDP-glucose. dTTP + D-Glucose 1-phosphate <=> Diphosphate + dTDP-glucose (R02328, EC 2.7.7.24). Catalysed by glucose-1-phosphate thymidylyltransferase: rfbA (PCO85_03815).
2. dTDP-glucose => dTDP-4-oxo-6-deoxy-D-glucose. dTDP-glucose <=> dTDP-4-oxo-6-deoxy-D-glucose + H2O (R06513, EC 4.2.1.46). Catalysed by dTDP-glucose 4,6-dehydratase: rfbB (PCO85_03810).
3. dTDP-4-oxo-6-deoxy-D-glucose <=> dTDP-4-dehydro-beta-L-rhamnose (R06514, EC 5.1.3.13). Catalysed by dTDP-4-dehydrorhamnose 3,5-epimerase: rfbC (PCO85_03825).
4. dTDP-4-dehydro-beta-L-rhamnose => dTDP-L-rhamnose. dTDP-L-rhamnose + NADP+ <=> dTDP-4-dehydro-beta-L-rhamnose + NADPH + H+ (R02777, EC 1.1.1.133). Catalysed by dTDP-4-dehydrorhamnose reductase: rfbD (PCO85_03820).

The pathway described above: Polyketide sugar unit biosynthesis - Prodigiosinella aquatilis
KEGG pathway prod00523
Class: Metabolism > Metabolism of terpenoids and polyketides

Modules complete in this genome:
- dTDP-L-Rha biosynthesis, Glc-1P => dTDP-L-Rha (M00793)
